A KEGG organism pathway
Organism: Dyella jiangningensis (Prokaryotes > Bacteria > other Gammaproteobacteria > Dyella)
The steps and any description are KEGG's general ones. This genome's genes are matched to them by orthology.

[Reaction sequence 1]
(1) alpha-D-Glucose => alpha-D-Glucose 6-phosphate. ATP + alpha-D-Glucose <=> ADP + alpha-D-Glucose 6-phosphate (R01786, EC 2.7.1.2). Catalysed by glucokinase: CH75_16110, CH75_21310, CH75_18805, CH75_08620, CH75_09900.
(2) alpha-D-Glucose 6-phosphate <=> D-Fructose 6-phosphate (R13199, EC 5.3.1.9). Catalysed by glucose-6-phosphate isomerase: CH75_04225.
(3) D-Fructose 6-phosphate => D-Fructose 1,6-bisphosphate. ATP + D-Fructose 6-phosphate <=> ADP + D-Fructose 1,6-bisphosphate (R00756, EC 2.7.1.11). Catalysed by 6-phosphofructokinase 2: CH75_22550; ATP-dependent phosphofructokinase / diphosphate-dependent phosphofructokinase: CH75_22555.
(4) D-Fructose 1,6-bisphosphate <=> Glycerone phosphate + D-Glyceraldehyde 3-phosphate (R01068, EC 4.1.2.13). Catalysed by fructose-bisphosphate aldolase, class I: CH75_23855, CH75_00775; fructose-bisphosphate aldolase, class I: CH75_13860.
(5) Glycerone phosphate <=> D-Glyceraldehyde 3-phosphate. D-Glyceraldehyde 3-phosphate <=> Glycerone phosphate (R01015, EC 5.3.1.1). Catalysed by triosephosphate isomerase (TIM): CH75_06900.
(6) D-Glyceraldehyde 3-phosphate <=> 3-Phospho-D-glyceroyl phosphate. D-Glyceraldehyde 3-phosphate + Orthophosphate + NAD+ <=> 3-Phospho-D-glyceroyl phosphate + NADH + H+ (R01061, EC 1.2.1.12). Catalysed by glyceraldehyde 3-phosphate dehydrogenase (phosphorylating): gapA (CH75_23830), gapA (CH75_00750).
(7) 3-Phospho-D-glyceroyl phosphate <=> 3-Phospho-D-glycerate. ATP + 3-Phospho-D-glycerate <=> ADP + 3-Phospho-D-glyceroyl phosphate (R01512, EC 2.7.2.3). Catalysed by phosphoglycerate kinase: CH75_23880, CH75_00800.
(8) 3-Phospho-D-glycerate <=> 2-Phospho-D-glycerate. 2-Phospho-D-glycerate <=> 3-Phospho-D-glycerate (R01518, EC 5.4.2.11). Catalysed by 2,3-bisphosphoglycerate-dependent phosphoglycerate mutase: gpmA (CH75_19185).
(9) 2-Phospho-D-glycerate <=> Phosphoenolpyruvate. 2-Phospho-D-glycerate <=> Phosphoenolpyruvate + H2O (R00658, EC 4.2.1.11). Catalysed by enolase 1/2/3: eno (CH75_11270).
(10) Phosphoenolpyruvate => Pyruvate. ATP + Pyruvate <=> ADP + Phosphoenolpyruvate (R00200, EC 2.7.1.40). Catalysed by pyruvate kinase: CH75_23845, CH75_00765.

[Reaction sequence 2]
(1) Oxaloacetate => Phosphoenolpyruvate. GTP + Oxaloacetate <=> GDP + Phosphoenolpyruvate + CO2 (R00431, EC 4.1.1.32). Catalysed by phosphoenolpyruvate carboxykinase (GTP): CH75_24360, CH75_01280. Alternatively: ITP + Oxaloacetate <=> IDP + Phosphoenolpyruvate + CO2 (R00726, EC 4.1.1.32). Catalysed by phosphoenolpyruvate carboxykinase (GTP): CH75_24360, CH75_01280.
(2) Phosphoenolpyruvate <=> 2-Phospho-D-glycerate. Reaction R00658 (eno), as in step 9 of reaction sequence 1.
(3) 2-Phospho-D-glycerate <=> 3-Phospho-D-glycerate. Reaction R01518 (gpmA), as in step 8 of reaction sequence 1.
(4) 3-Phospho-D-glycerate <=> 3-Phospho-D-glyceroyl phosphate. Reaction R01512 (CH75_23880, CH75_00800), as in step 7 of reaction sequence 1.
(5) 3-Phospho-D-glyceroyl phosphate <=> D-Glyceraldehyde 3-phosphate. Reaction R01061 (gapA), as in step 6 of reaction sequence 1.
(6) D-Glyceraldehyde 3-phosphate <=> Glycerone phosphate. Reaction R01015 (CH75_06900), as in step 5 of reaction sequence 1.
(7) Glycerone phosphate + D-Glyceraldehyde 3-phosphate <=> D-Fructose 1,6-bisphosphate. Reaction R01068 (CH75_23855, CH75_00775, CH75_13860), as in step 4 of reaction sequence 1.
(8) D-Fructose 1,6-bisphosphate => D-Fructose 6-phosphate. D-Fructose 1,6-bisphosphate + H2O <=> D-Fructose 6-phosphate + Orthophosphate (R00762, EC 3.1.3.11). Catalysed by fructose-1,6-bisphosphatase I: CH75_20430.

[Reaction sequence 3]
(1) Pyruvate + Thiamin diphosphate => 2-(alpha-Hydroxyethyl)thiamine diphosphate. Pyruvate + Thiamin diphosphate <=> 2-(alpha-Hydroxyethyl)thiamine diphosphate + CO2 (R00014, EC 1.2.4.1). Catalysed by pyruvate dehydrogenase E1 component: aceE (CH75_17670).
(2) 2-(alpha-Hydroxyethyl)thiamine diphosphate + Enzyme N6-(lipoyl)lysine <=> [Dihydrolipoyllysine-residue acetyltransferase] S-acetyldihydrolipoyllysine + Thiamin diphosphate (R03270, EC 1.2.4.1). Catalysed by pyruvate dehydrogenase E1 component: aceE.
(3) [Dihydrolipoyllysine-residue acetyltransferase] S-acetyldihydrolipoyllysine <=> Acetyl-CoA + Enzyme N6-(dihydrolipoyl)lysine. Acetyl-CoA + Enzyme N6-(dihydrolipoyl)lysine <=> CoA + [Dihydrolipoyllysine-residue acetyltransferase] S-acetyldihydrolipoyllysine (R02569, EC 2.3.1.12). Catalysed by pyruvate dehydrogenase E2 component (dihydrolipoyllysine-residue acetyltransferase): CH75_17545.
- Alternative to steps 1-3: Pyruvate => Acetyl-CoA. Pyruvate + CoA + NAD+ <=> Acetyl-CoA + CO2 + NADH + H+ (R00209, EC 1.2.1.104). Catalysed by pyruvate dehydrogenase E1 component: aceE; dihydrolipoyl dehydrogenase: CH75_05545, CH75_17540; pyruvate dehydrogenase E2 component (dihydrolipoyllysine-residue acetyltransferase): CH75_17545.
(4) Enzyme N6-(dihydrolipoyl)lysine <=> Enzyme N6-(lipoyl)lysine. Enzyme N6-(dihydrolipoyl)lysine + NAD+ <=> Enzyme N6-(lipoyl)lysine + NADH + H+ (R07618, EC 1.8.1.4). Catalysed by dihydrolipoyl dehydrogenase: CH75_05545, CH75_17540.

[Further reactions]
- alpha-D-Glucose <=> beta-D-Glucose (R01602, EC 5.1.3.3). Catalysed by aldose 1-epimerase: CH75_21390, CH75_19345, CH75_20985.
- beta-D-Glucose => beta-D-Glucose 6-phosphate. ATP + beta-D-Glucose <=> ADP + beta-D-Glucose 6-phosphate (R01600, EC 2.7.1.2). Catalysed by glucokinase: CH75_16110, CH75_21310, CH75_18805, CH75_08620, CH75_09900.
- alpha-D-Glucose 6-phosphate <=> beta-D-Glucose 6-phosphate (R02739, EC 5.3.1.9). Catalysed by glucose-6-phosphate isomerase: CH75_04225.
- alpha-D-Glucose 6-phosphate <=> beta-D-Fructose 6-phosphate (R02740, EC 5.3.1.9). Catalysed by glucose-6-phosphate isomerase: CH75_04225.
- D-Fructose 6-phosphate <=> D-Fructose 1,6-bisphosphate. Diphosphate + D-Fructose 6-phosphate <=> Orthophosphate + D-Fructose 1,6-bisphosphate (R00764, EC 2.7.1.90). Catalysed by ATP-dependent phosphofructokinase / diphosphate-dependent phosphofructokinase: CH75_22555.
- Pyruvate <=> Phosphoenolpyruvate. ATP + Pyruvate + H2O <=> AMP + Phosphoenolpyruvate + Orthophosphate (R00199, EC 2.7.9.2). Catalysed by pyruvate, water dikinase: CH75_10885.
- Acetate => Acetyl-CoA. ATP + Acetate + CoA <=> AMP + Diphosphate + Acetyl-CoA (R00235, EC 6.2.1.1). Catalysed by acetyl-CoA synthetase: CH75_20385.
- Ethanol <=> Acetaldehyde. Ethanol + NADP+ <=> Acetaldehyde + NADPH + H+ (R00746, EC 1.1.1.2). Catalysed by alcohol dehydrogenase (NADP+): CH75_09660; alcohol/geraniol dehydrogenase (NADP+): CH75_01685; alcohol dehydrogenase (NADP+): CH75_10665.
- Ethanol <=> Acetaldehyde. Ethanol + NAD+ <=> Acetaldehyde + NADH + H+ (R00754, EC 1.1.1.1). Catalysed by S-(hydroxymethyl)glutathione dehydrogenase / alcohol dehydrogenase: CH75_05780; alcohol dehydrogenase, propanol-preferring: CH75_15010, CH75_13260.
- D-Glucose 1-phosphate => alpha-D-Glucose. D-Glucose 1-phosphate + H2O <=> alpha-D-Glucose + Orthophosphate (R00947, EC 3.1.3.10). Catalysed by glucose-1-phosphatase: CH75_22610.
- D-Glucose 1-phosphate <=> alpha-D-Glucose 6-phosphate (R00959, EC 5.4.2.2). Catalysed by phosphoglucomutase: CH75_10100; phosphomannomutase / phosphoglucomutase: CH75_24085, CH75_01005, CH75_20820.
- Ethanol => Acetaldehyde. Ethanol + Ubiquinone <=> Acetaldehyde + Ubiquinol (R09479, EC 1.1.5.5). Catalysed by alcohol dehydrogenase (quinone), cytochrome c subunit: CH75_18770.

The pathway described above: Glycolysis / Gluconeogenesis - Dyella jiangningensis
KEGG pathway dji00010
Class: Metabolism > Carbohydrate metabolism

[Modules complete in this genome]
- Glycolysis, core module involving three-carbon compounds (M00002)
- Gluconeogenesis, oxaloacetate => fructose-6P (M00003)
- Glycolysis (Embden-Meyerhof pathway), glucose => pyruvate (M00001)
- Pyruvate oxidation, pyruvate => acetyl-CoA (M00307)
